A KEGG organism pathway
Organism: Paramacrobiotus metropolitanus (Eukaryotes > Animals > other Ecdysozoa > Tardigrades)
Projected from a reference pathway through KEGG orthologs, so not all of it need apply to this organism.
Only part of this genome's gene assignments is listed here.

Reactions:
- 1D-myo-Inositol 3-phosphate => myo-Inositol. 1D-myo-Inositol 3-phosphate + H2O <=> myo-Inositol + Orthophosphate (R01187, EC 3.1.3.25). Catalysed by myo-inositol-1(or 4)-monophosphatase: 129599458.
- myo-Inositol + CDP-diacylglycerol => 1-Phosphatidyl-D-myo-inositol. CDP-diacylglycerol + myo-Inositol <=> CMP + 1-Phosphatidyl-D-myo-inositol (R01802, EC 2.7.8.11). Catalysed by CDP-diacylglycerol--inositol 3-phosphatidyltransferase: 129588470.
- 1-Phosphatidyl-D-myo-inositol => 1,2-Diacyl-sn-glycerol + Inositol 1-phosphate. 1-Phosphatidyl-D-myo-inositol + H2O <=> Inositol 1-phosphate + 1,2-Diacyl-sn-glycerol (R03332, EC 3.1.4.11). Catalysed by phosphatidylinositol phospholipase C, gamma-1: 129580738; phosphatidylinositol phospholipase C, delta: 129588420; phosphatidylinositol phospholipase C, beta: 129591229.
- Inositol 1-phosphate => myo-Inositol. Inositol 1-phosphate + H2O <=> myo-Inositol + Orthophosphate (R01185, EC 3.1.3.25). Catalysed by myo-inositol-1(or 4)-monophosphatase: 129599458.
- 1,2-Diacyl-sn-glycerol => Phosphatidate. ATP + 1,2-Diacyl-sn-glycerol <=> ADP + Phosphatidate (R02240, EC 2.7.1.107). Catalysed by diacylglycerol kinase (ATP): 129583641, 129593459.
- Phosphatidate => CDP-diacylglycerol. CTP + Phosphatidate <=> Diphosphate + CDP-diacylglycerol (R01799, EC 2.7.7.41). Catalysed by phosphatidate cytidylyltransferase: 129584887.
- 1-Phosphatidyl-D-myo-inositol => 1-Phosphatidyl-1D-myo-inositol 4-phosphate. ATP + 1-Phosphatidyl-D-myo-inositol <=> ADP + 1-Phosphatidyl-1D-myo-inositol 4-phosphate (R03361, EC 2.7.1.67). Catalysed by phosphatidylinositol 4-kinase A: 129580855; phosphatidylinositol 4-kinase type 2: 129580890; phosphatidylinositol 4-kinase B: 129580918.
- 1-Phosphatidyl-1D-myo-inositol 4-phosphate => 1-Phosphatidyl-D-myo-inositol 4,5-bisphosphate. ATP + 1-Phosphatidyl-1D-myo-inositol 4-phosphate <=> ADP + 1-Phosphatidyl-D-myo-inositol 4,5-bisphosphate (R03469, EC 2.7.1.68). Catalysed by 1-phosphatidylinositol-4-phosphate 5-kinase: 129584665.
- 1-Phosphatidyl-D-myo-inositol 4,5-bisphosphate => D-myo-Inositol 1,4,5-trisphosphate + 1,2-Diacyl-sn-glycerol. 1-Phosphatidyl-D-myo-inositol 4,5-bisphosphate + H2O <=> D-myo-Inositol 1,4,5-trisphosphate + 1,2-Diacyl-sn-glycerol (R03435, EC 3.1.4.11). Catalysed by phosphatidylinositol phospholipase C, gamma-1: 129580738; phosphatidylinositol phospholipase C, delta: 129588420; phosphatidylinositol phospholipase C, beta: 129591229.
- 1D-myo-Inositol 1,4-bisphosphate => myo-Inositol 4-phosphate. 1D-myo-Inositol 1,3,4-trisphosphate + H2O <=> D-myo-Inositol 3,4-bisphosphate + Orthophosphate (R03427, EC 3.1.3.57). Catalysed by inositol polyphosphate 1-phosphatase: 129581668.
- myo-Inositol 4-phosphate => myo-Inositol. myo-Inositol 4-phosphate + H2O <=> myo-Inositol + Orthophosphate (R01186, EC 3.1.3.25). Catalysed by myo-inositol-1(or 4)-monophosphatase: 129599458.
- D-myo-Inositol 1,4,5-trisphosphate => 1D-myo-Inositol 1,3,4,5-tetrakisphosphate. ATP + D-myo-Inositol 1,4,5-trisphosphate <=> ADP + 1D-myo-Inositol 1,3,4,5-tetrakisphosphate (R03433, EC 2.7.1.127). Catalysed by 1D-myo-inositol-triphosphate 3-kinase: 129589367.
- 1D-myo-Inositol 1,3,4-trisphosphate => D-myo-Inositol 3,4-bisphosphate. 1D-myo-Inositol 1,4-bisphosphate + H2O <=> myo-Inositol 4-phosphate + Orthophosphate (R03393, EC 3.1.3.57). Catalysed by inositol polyphosphate 1-phosphatase: 129581668.
- 1D-myo-Inositol 1,3,4-trisphosphate => 1D-myo-Inositol 1,3,4,6-tetrakisphosphate. ATP + 1D-myo-Inositol 1,3,4-trisphosphate <=> ADP + 1D-myo-Inositol 1,3,4,6-tetrakisphosphate (R03429, EC 2.7.1.159). Catalysed by inositol-1,3,4-trisphosphate 5/6-kinase / inositol-tetrakisphosphate 1-kinase: 129583283.
- 1D-myo-Inositol 1,3,4,5,6-pentakisphosphate => Phytic acid. Phytic acid + ADP <=> 1D-myo-Inositol 1,3,4,5,6-pentakisphosphate + ATP (R05202, EC 2.7.1.158). Catalysed by inositol-pentakisphosphate 2-kinase: 129597933.
- 1-Phosphatidyl-D-myo-inositol 4,5-bisphosphate => 1-Phosphatidyl-1D-myo-inositol 4-phosphate. 1-Phosphatidyl-D-myo-inositol 4,5-bisphosphate + H2O <=> 1-Phosphatidyl-1D-myo-inositol 4-phosphate + Orthophosphate (R04404, EC 3.1.3.36). Catalysed by inositol polyphosphate 5-phosphatase INPP5B/F: 129593283; synaptojanin: 129591639.
- 1-Phosphatidyl-1D-myo-inositol 4-phosphate => 1-Phosphatidyl-1D-myo-inositol 3,4-bisphosphate. ATP + 1-Phosphatidyl-1D-myo-inositol 4-phosphate <=> ADP + 1-Phosphatidyl-1D-myo-inositol 3,4-bisphosphate (R05795, EC 2.7.1.154). Catalysed by phosphatidylinositol-4-phosphate 3-kinase: 129586257; phosphoinositide-3-kinase regulatory subunit alpha/beta/delta: 129591294.
- 1-Phosphatidyl-1D-myo-inositol 3-phosphate => 1-Phosphatidyl-D-myo-inositol. 1-Phosphatidyl-1D-myo-inositol 3-phosphate + H2O <=> 1-Phosphatidyl-D-myo-inositol + Orthophosphate (R03363, EC 3.1.3.67). Catalysed by phosphatidylinositol-3,4,5-trisphosphate 3-phosphatase and dual-specificity protein phosphatase PTEN: 129593940.
- 1-Phosphatidyl-D-myo-inositol => 1-Phosphatidyl-1D-myo-inositol 3-phosphate. ATP + 1-Phosphatidyl-D-myo-inositol <=> ADP + 1-Phosphatidyl-1D-myo-inositol 3-phosphate (R03362, EC 2.7.1.137, 2.7.1.154). Catalysed by phosphatidylinositol 3-kinase: 129591551; phosphatidylinositol-4-phosphate 3-kinase: 129586257; phosphoinositide-3-kinase regulatory subunit alpha/beta/delta: 129591294.
- 1-Phosphatidyl-1D-myo-inositol 3,5-bisphosphate => 1-Phosphatidyl-1D-myo-inositol 5-phosphate. 1-Phosphatidyl-1D-myo-inositol 3,5-bisphosphate + H2O <=> 1-Phosphatidyl-1D-myo-inositol 5-phosphate + Orthophosphate (R10928, EC 3.1.3.95). Catalysed by myotubularin-related protein 1/2: 129585085; myotubularin-related protein 3/4: 129581446; myotubularin-related protein 6/7/8: 129584971.
- 1-Phosphatidyl-1D-myo-inositol 5-phosphate => 1-Phosphatidyl-D-myo-inositol 4,5-bisphosphate. ATP + 1-Phosphatidyl-1D-myo-inositol 5-phosphate <=> ADP + 1-Phosphatidyl-D-myo-inositol 4,5-bisphosphate (R05803, EC 2.7.1.149). Catalysed by 1-phosphatidylinositol-5-phosphate 4-kinase: 129587542.
- 1-Phosphatidyl-D-myo-inositol 4,5-bisphosphate => Phosphatidylinositol-3,4,5-trisphosphate. ATP + 1-Phosphatidyl-D-myo-inositol 4,5-bisphosphate <=> ADP + Phosphatidylinositol-3,4,5-trisphosphate (R04545, EC 2.7.1.153). Catalysed by phosphatidylinositol-4,5-bisphosphate 3-kinase catalytic subunit alpha/beta/delta: 129589336; phosphoinositide-3-kinase regulatory subunit alpha/beta/delta: 129591294.
- Phosphatidylinositol-3,4,5-trisphosphate => 1-Phosphatidyl-D-myo-inositol 4,5-bisphosphate. Phosphatidylinositol-3,4,5-trisphosphate + H2O <=> 1-Phosphatidyl-D-myo-inositol 4,5-bisphosphate + Orthophosphate (R04513, EC 3.1.3.67). Catalysed by phosphatidylinositol-3,4,5-trisphosphate 3-phosphatase and dual-specificity protein phosphatase PTEN: 129593940.
- 1-Phosphatidyl-D-myo-inositol 4,5-bisphosphate => 1-Phosphatidyl-1D-myo-inositol 5-phosphate. 1-Phosphatidyl-D-myo-inositol 4,5-bisphosphate + H2O <=> 1-Phosphatidyl-1D-myo-inositol 5-phosphate + Orthophosphate (R08981, EC 3.1.3.78). Catalysed by phosphatidylinositol-4,5-bisphosphate 4-phosphatase: 129602651.
- Phosphatidylinositol-3,4,5-trisphosphate => 1-Phosphatidyl-1D-myo-inositol 3,4-bisphosphate. Phosphatidylinositol-3,4,5-trisphosphate + H2O <=> 1-Phosphatidyl-1D-myo-inositol 3,4-bisphosphate + Orthophosphate (R09827, EC 3.1.3.36). Catalysed by inositol polyphosphate 5-phosphatase INPP5B/F: 129593283; synaptojanin: 129591639.
- 1-Phosphatidyl-1D-myo-inositol 4-phosphate => 1,2-Diacyl-sn-glycerol + 1D-myo-Inositol 1,4-bisphosphate. 1-Phosphatidyl-1D-myo-inositol 4-phosphate + H2O <=> 1D-myo-Inositol 1,4-bisphosphate + 1,2-Diacyl-sn-glycerol (R10952, EC 3.1.4.11). Catalysed by phosphatidylinositol phospholipase C, gamma-1: 129580738; phosphatidylinositol phospholipase C, delta: 129588420; phosphatidylinositol phospholipase C, beta: 129591229.
- 1-Phosphatidyl-1D-myo-inositol 4-phosphate => 1-Phosphatidyl-D-myo-inositol. 1-Phosphatidyl-1D-myo-inositol 4-phosphate + H2O <=> 1-Phosphatidyl-D-myo-inositol + Orthophosphate (R11680, EC 3.1.3.-). Catalysed by phosphatidylinositol 4-phosphatase: 129583592; phosphatidylinositol 4-phosphatase: 129581560.

Other genes on the map:
- 129587549: classical protein kinase C alpha type [K02677; EC 2.7.11.13]
- 129588179: inositol 1,4,5-triphosphate receptor type 1 [K04958]
- 129587319: putative inositol monophosphatase 3 [K15759; EC 3.1.3.7]

This pathway is Phosphatidylinositol signaling system - Paramacrobiotus metropolitanus.
KEGG pathway pmeo04070
Class: Environmental Information Processing > Signal transduction
